MapMan bin: Nutrient uptake > metal homeostasis > iron > regulation
Species: Dioscorea dumetorum
Database: MapMan bin assignment (PLAZA 5.0)
Identifier: 25.4.2.1
Parent bin: Nutrient uptake > metal homeostasis > iron
Child terms with annotated genes: Nutrient uptake > metal homeostasis > iron > regulation > iron-binding sensor (HRZ/BRUTUS) (2); Nutrient uptake > metal homeostasis > iron > regulation > signal transduction factor (PRI1) (8); Nutrient uptake > metal homeostasis > iron > regulation > IRT1-ubiquitin ligase (IDF1) (2); Nutrient uptake > metal homeostasis > iron > regulation > iron homeostasis regulator (POPEYE) (3); Nutrient uptake > metal homeostasis > iron > regulation > iron uptake regulator (FIT) (1); Nutrient uptake > metal homeostasis > iron > regulation > bHLH-IVa-class iron homeostasis regulator (3)

Nutrient uptake > metal homeostasis > iron > regulation > iron-binding sensor (HRZ/BRUTUS) (2):
DDU295G0008 DDU512G0405

Nutrient uptake > metal homeostasis > iron > regulation > signal transduction factor (PRI1) (8):
- DDU002G0433
- DDU689G0178
- DDU693G0611
- DDU212G0002
- DDU059G0280
- DDU335G0002
- DDU256G0058
- DDU210G0004

Nutrient uptake > metal homeostasis > iron > regulation > IRT1-ubiquitin ligase (IDF1) (2):
- DDU845G0007
- DDU506G0360

Nutrient uptake > metal homeostasis > iron > regulation > iron homeostasis regulator (POPEYE) (3):
- DDU002G0498
- DDU049G0535
- DDU469G0294

Nutrient uptake > metal homeostasis > iron > regulation > iron uptake regulator (FIT) (1):
DDU049G0255

Nutrient uptake > metal homeostasis > iron > regulation > bHLH-IVa-class iron homeostasis regulator (3):
DDU407G0293, DDU407G0451, DDU801G0337
